Pathway: C5-Branched dibasic acid metabolism - Mannheimia haemolytica USDA-ARS-USMARC-183
KEGG pathway mhq00660
Organism: Mannheimia haemolytica USDA-ARS-USMARC-183 (Prokaryotes > Bacteria > other Gammaproteobacteria > Mannheimia)
Derived from the reference map by orthology, which does not show that the pathway is active here.
Class: Metabolism > Carbohydrate metabolism

## Isoleucine biosynthesis, pyruvate => 2-oxobutanoate (module M00535, partly present)
Step 1: Pyruvate => (R)-2-Methylmalate. Reaction R07399. No gene is listed for this step.
Step 2: (R)-2-Methylmalate <=> 2-Methylmaleate. (R)-2-Methylmalate <=> 2-Methylmaleate + H2O (R03896, EC 4.2.1.35). Catalysed by 3-isopropylmalate/(R)-2-methylmalate dehydratase large subunit: leuC (D650_22880); 3-isopropylmalate/(R)-2-methylmalate dehydratase small subunit: leuD (D650_22890).
Step 3: 2-Methylmaleate <=> D-erythro-3-Methylmalate. 2-Methylmaleate + H2O <=> D-erythro-3-Methylmalate (R03898, EC 4.2.1.35). Catalysed by 3-isopropylmalate/(R)-2-methylmalate dehydratase large subunit: leuC; 3-isopropylmalate/(R)-2-methylmalate dehydratase small subunit: leuD.
Step 4: D-erythro-3-Methylmalate <=> 2-Oxobutanoate. 2-Oxobutanoate + CO2 + NADH + H+ <=> D-erythro-3-Methylmalate + NAD+ (R00994, EC 1.1.1.85). Catalysed by 3-isopropylmalate dehydrogenase: leuB (D650_13150).

## Further reactions
- Pyruvate => (S)-2-Acetolactate. (S)-2-Acetolactate + CO2 <=> 2 Pyruvate (R00226, EC 2.2.1.6). Catalysed by acetolactate synthase I/II/III large subunit: D650_11130, D650_22530; acetolactate synthase I/III small subunit: D650_11120; acetolactate synthase II small subunit: D650_22540.
- Itaconate <=> Itaconyl-CoA. ATP + Itaconate + CoA <=> ADP + Orthophosphate + Itaconyl-CoA (R02404, EC 6.2.1.5). Catalysed by succinyl-CoA synthetase alpha subunit: D650_13380; succinyl-CoA synthetase beta subunit: D650_13370.
